Trehalose biosynthesis in Corynebacterium halotolerans YIM 70093 = DSM 44683

Class: Glycan biosynthesis. Proteins placed by automatic annotation (unreviewed entries).

Member: trehalose-phosphatase (EC 3.1.3.12). Genes: A605_12045 (M1P0U5)
  alpha,alpha-trehalose 6-phosphate + H2O = alpha,alpha-trehalose + phosphate [RHEA:23420]
Other members. Genes: A605_09295 (M1P863)
